Coenzyme A biosynthesis in Salirhabdus euzebyi

Class: Cofactor biosynthesis. Proteins placed by automatic annotation (unreviewed entries).

Sub-pathway: CoA from (R)-pantothenate
Step 1 of 5: pantothenate kinase (EC 2.7.1.33). Genes: coaA (HNQ94_003827, A0A841QAS8)
  (R)-pantothenate + ATP = (R)-4'-phosphopantothenate + ADP + H(+) [RHEA:16373]
Step 3 of 5: phosphopantothenoylcysteine decarboxylase (EC 4.1.1.36); phosphopantothenate--cysteine ligase (CTP) (EC 6.3.2.5). Genes: coaBC (HNQ94_001422, A0A841Q3J9)
  N-[(R)-4-phosphopantothenoyl]-L-cysteine + H(+) = (R)-4'-phosphopantetheine + CO2 [RHEA:16793]
  (R)-4'-phosphopantothenate + L-cysteine + CTP = N-[(R)-4-phosphopantothenoyl]-L-cysteine + CMP + diphosphate + H(+) [RHEA:19397]
Step 4 of 5: pantetheine-phosphate adenylyltransferase (EC 2.7.7.3). Genes: coaD (HNQ94_003502, A0A841Q9B1)
  (R)-4'-phosphopantetheine + ATP + H(+) = 3'-dephospho-CoA + diphosphate [RHEA:19801]
Step 5 of 5: dephospho-CoA kinase (EC 2.7.1.24). Genes: coaE (HNQ94_000496, A0A841Q208)
  3'-dephospho-CoA + ATP = ADP + CoA + H(+) [RHEA:18245]
